A KEGG organism pathway
Organism: Klebsiella michiganensis E718 (Prokaryotes > Bacteria > Enterobacteria > Klebsiella)
Genes are placed on KEGG's reference pathway by orthology. The organism may not use every step.

[Reaction sequence 1]
Step 1: beta-D-Glucose 6-phosphate => D-Glucono-1,5-lactone 6-phosphate. beta-D-Glucose 6-phosphate + NADP+ <=> D-Glucono-1,5-lactone 6-phosphate + NADPH + H+ (R02736, EC 1.1.1.363, 1.1.1.49). Catalysed by glucose-6-phosphate 1-dehydrogenase: A225_3664. Alternatively: beta-D-Glucose 6-phosphate + NAD+ <=> D-Glucono-1,5-lactone 6-phosphate + NADH + H+ (R10907, EC 1.1.1.363). Catalysed by glucose-6-phosphate 1-dehydrogenase: A225_3664.
Step 2: D-Glucono-1,5-lactone 6-phosphate => 6-Phospho-D-gluconate. D-Glucono-1,5-lactone 6-phosphate + H2O <=> 6-Phospho-D-gluconate (R02035, EC 3.1.1.31). Catalysed by 6-phosphogluconolactonase: A225_1794.
Step 3: 6-Phospho-D-gluconate => D-Ribulose 5-phosphate. 6-Phospho-D-gluconate + NADP+ <=> D-Ribulose 5-phosphate + CO2 + NADPH + H+ (R01528, EC 1.1.1.44). Catalysed by 6-phosphogluconate dehydrogenase: A225_3882. Alternatively: 6-Phospho-D-gluconate + NAD+ <=> D-Ribulose 5-phosphate + CO2 + NADH + H+ (R10221, EC 1.1.1.343). Catalysed by 6-phosphogluconate dehydrogenase: A225_3882.
Step 4: D-Ribulose 5-phosphate <=> D-Xylulose 5-phosphate (R01529, EC 5.1.3.1). Catalysed by ribulose-phosphate 3-epimerase: A225_5379.
Step 5: From the product of step 3: D-Ribulose 5-phosphate <=> D-Ribose 5-phosphate. D-Ribose 5-phosphate <=> D-Ribulose 5-phosphate (R01056, EC 5.3.1.6). Catalysed by ribose 5-phosphate isomerase A: A225_4946; ribose 5-phosphate isomerase B: A225_0369, A225_2346.
Step 6: D-Ribose 5-phosphate + D-Xylulose 5-phosphate <=> Sedoheptulose 7-phosphate + D-Glyceraldehyde 3-phosphate. Sedoheptulose 7-phosphate + D-Glyceraldehyde 3-phosphate <=> D-Ribose 5-phosphate + D-Xylulose 5-phosphate (R01641, EC 2.2.1.1). Catalysed by transketolase: A225_1594, A225_1595, A225_1840, A225_1841, A225_2027, A225_2028, A225_2348, A225_4190, A225_4191, A225_4316, A225_4964.
Step 7: Sedoheptulose 7-phosphate + D-Glyceraldehyde 3-phosphate <=> D-Erythrose 4-phosphate + D-Fructose 6-phosphate (R08575, EC 2.2.1.2). Catalysed by transaldolase: A225_0793, A225_2347.
Step 8: D-Erythrose 4-phosphate + D-Xylulose 5-phosphate <=> D-Fructose 6-phosphate + D-Glyceraldehyde 3-phosphate. D-Fructose 6-phosphate + D-Glyceraldehyde 3-phosphate <=> D-Erythrose 4-phosphate + D-Xylulose 5-phosphate (R01067, EC 2.2.1.1). Catalysed by transketolase: A225_1594, A225_1595, A225_1840, A225_1841, A225_2027, A225_2028, A225_2348, A225_4190, A225_4191, A225_4316, A225_4964.
Step 9: D-Fructose 6-phosphate <=> alpha-D-Glucose 6-phosphate. alpha-D-Glucose 6-phosphate <=> D-Fructose 6-phosphate (R13199, EC 5.3.1.9). Catalysed by glucose-6-phosphate isomerase: A225_0298.
Step 10: alpha-D-Glucose 6-phosphate <=> beta-D-Glucose 6-phosphate (R02739, EC 5.3.1.9). Catalysed by glucose-6-phosphate isomerase: A225_0298.

[Reaction sequence 2]
Step 1: beta-D-Glucose 6-phosphate => D-Glucono-1,5-lactone 6-phosphate. Reaction R02736 (A225_3664), as in step 1 of reaction sequence 1.
Step 2: D-Glucono-1,5-lactone 6-phosphate => 6-Phospho-D-gluconate. Reaction R02035 (A225_1794), as in step 2 of reaction sequence 1.
Step 3: 6-Phospho-D-gluconate => 2-Dehydro-3-deoxy-6-phospho-D-gluconate. 6-Phospho-D-gluconate <=> 2-Dehydro-3-deoxy-6-phospho-D-gluconate + H2O (R02036, EC 4.2.1.12). Catalysed by phosphogluconate dehydratase: A225_3663.
Step 4: 2-Dehydro-3-deoxy-6-phospho-D-gluconate <=> D-Glyceraldehyde 3-phosphate + Pyruvate (R05605, EC 4.1.2.14). Catalysed by 2-dehydro-3-deoxyphosphogluconate aldolase / (4S)-4-hydroxy-2-oxoglutarate aldolase: A225_3662; 2-dehydro-3-deoxy-phosphogluconate aldolase: A225_4927.

[Reaction sequence 3 (genes listed for only part of it)]
Step 1: D-Ribulose 5-phosphate + Formaldehyde <=> D-arabino-Hex-3-ulose 6-phosphate. Reaction R05338. No gene is listed for this step.
Step 2: D-arabino-Hex-3-ulose 6-phosphate <=> D-Fructose 6-phosphate. Reaction R05339. No gene is listed for this step.
Step 3: D-Fructose 6-phosphate => D-Fructose 1,6-bisphosphate. ATP + D-Fructose 6-phosphate <=> ADP + D-Fructose 1,6-bisphosphate (R00756, EC 2.7.1.11). Catalysed by 6-phosphofructokinase 1: A225_0029, A225_0090; 6-phosphofructokinase 2: A225_3470.
Step 4: D-Fructose 1,6-bisphosphate <=> D-Glyceraldehyde 3-phosphate. D-Fructose 1,6-bisphosphate <=> Glycerone phosphate + D-Glyceraldehyde 3-phosphate (R01068, EC 4.1.2.13). Catalysed by fructose-bisphosphate aldolase, class II: A225_0032, A225_4956, A225_5694, A225_5695; fructose-bisphosphate aldolase, class I: A225_3987.

[Further reactions]
* D-Ribose 5-phosphate <=> 5-Phospho-alpha-D-ribose 1-diphosphate. ATP + D-Ribose 5-phosphate <=> AMP + 5-Phospho-alpha-D-ribose 1-diphosphate (R01049, EC 2.7.6.1). Catalysed by ribose-phosphate pyrophosphokinase: A225_3529, A225_5358.
* 2-Dehydro-3-deoxy-D-gluconate => 2-Dehydro-3-deoxy-6-phospho-D-gluconate. ATP + 2-Dehydro-3-deoxy-D-gluconate <=> ADP + 2-Dehydro-3-deoxy-6-phospho-D-gluconate (R01541, EC 2.7.1.45). Catalysed by 2-dehydro-3-deoxygluconokinase: A225_5538, A225_5580.
* D-Fructose 1,6-bisphosphate => D-Fructose 6-phosphate. D-Fructose 1,6-bisphosphate + H2O <=> D-Fructose 6-phosphate + Orthophosphate (R00762, EC 3.1.3.11). Catalysed by fructose-1,6-bisphosphatase II: A225_5675; fructose-1,6-bisphosphatase I: A225_0497.
* alpha-D-Glucose 6-phosphate <=> beta-D-Fructose 6-phosphate (R02740, EC 5.3.1.9). Catalysed by glucose-6-phosphate isomerase: A225_0298.
* D-Gluconic acid => 6-Phospho-D-gluconate. ATP + D-Gluconic acid <=> ADP + 6-Phospho-D-gluconate (R01737, EC 2.7.1.12). Catalysed by gluconokinase: A225_5414.
* D-Gluconic acid <=> 2-Keto-D-gluconic acid. D-Gluconic acid + NADP+ <=> 2-Keto-D-gluconic acid + NADPH + H+ (R01739, EC 1.1.1.215). Catalysed by glyoxylate/hydroxypyruvate/2-ketogluconate reductase: A225_5582.
* D-Ribose <=> D-Ribose 5-phosphate. ATP + D-Ribose <=> ADP + D-Ribose 5-phosphate (R01051, EC 2.7.1.15). Catalysed by ribokinase: A225_3002, A225_4868, A225_5835.
* alpha-D-Ribose 1-phosphate <=> D-Ribose 5-phosphate (R01057, EC 5.4.2.2, 5.4.2.7). Catalysed by phosphoglucomutase: A225_1711; phosphopentomutase: A225_0768.
* 2-Deoxy-D-ribose 1-phosphate <=> 2-Deoxy-D-ribose 5-phosphate (R02749, EC 5.4.2.7). Catalysed by phosphopentomutase: A225_0768.
* 2-Deoxy-D-ribose 5-phosphate <=> D-Glyceraldehyde 3-phosphate. 2-Deoxy-D-ribose 5-phosphate <=> D-Glyceraldehyde 3-phosphate + Acetaldehyde (R01066, EC 4.1.2.4). Catalysed by deoxyribose-phosphate aldolase: A225_0766, A225_4864.
* Deoxyribose <=> 2-Deoxy-D-ribose 5-phosphate. 2-Deoxy-D-ribose 5-phosphate + ADP <=> Deoxyribose + ATP (R02750, EC 2.7.1.15). Catalysed by ribokinase: A225_3002, A225_4868, A225_5835.
* D-Glucose => D-Glucono-1,5-lactone. D-Glucose + Ubiquinone <=> D-Glucono-1,5-lactone + Ubiquinol (R06620, EC 1.1.5.2). Catalysed by quinoprotein glucose dehydrogenase: A225_0936.
* D-Ribose 1,5-bisphosphate => 5-Phospho-alpha-D-ribose 1-diphosphate. D-Ribose 1,5-bisphosphate + ATP <=> 5-Phospho-alpha-D-ribose 1-diphosphate + ADP (R06836, EC 2.7.4.23). Catalysed by ribose 1,5-bisphosphokinase: A225_0372.
* 2-Amino-2-deoxy-D-gluconate => D-Glucosaminate-6-phosphate. 2-Amino-2-deoxy-D-gluconate + Protein N(pi)-phospho-L-histidine <=> D-Glucosaminate-6-phosphate + Protein histidine (R10407, EC 2.7.1.203). Catalysed by D-glucosaminate PTS system EIIA component: A225_4922; D-glucosaminate PTS system EIIB component: A225_4923; D-glucosaminate PTS system EIIC component: A225_4924; D-glucosaminate PTS system EIID component: A225_4925.
* D-Glucosaminate-6-phosphate => 2-Dehydro-3-deoxy-6-phospho-D-gluconate. D-Glucosaminate-6-phosphate <=> 2-Dehydro-3-deoxy-6-phospho-D-gluconate + Ammonia (R10408, EC 4.3.1.29). Catalysed by D-glucosaminate-6-phosphate ammonia-lyase: A225_4926.

[Compounds on the reference map, across all species]
Pyruvate; D-Glucose; D-Fructose 6-phosphate; D-Ribose 5-phosphate; D-Glyceraldehyde 3-phosphate; 5-Phospho-alpha-D-ribose 1-diphosphate; D-Ribose; 3-Phospho-D-glycerate; D-Glucono-1,5-lactone; D-Ribulose 5-phosphate; 2-Dehydro-3-deoxy-D-gluconate; beta-D-Glucose; D-Xylulose 5-phosphate; D-Gluconic acid; D-Glycerate; D-Erythrose 4-phosphate; 6-Phospho-D-gluconate; D-Fructose 1,6-bisphosphate; D-Glyceraldehyde; alpha-D-Ribose 1-phosphate; 2-Phospho-D-glycerate; alpha-D-Glucose 6-phosphate; 2-Deoxy-D-ribose 1-phosphate; 2-Deoxy-D-ribose 5-phosphate; D-Ribose 1,5-bisphosphate; beta-D-Glucose 6-phosphate; D-Ribulose 1,5-bisphosphate; 6-Phospho-2-dehydro-D-gluconate; D-Glucono-1,5-lactone 6-phosphate; Deoxyribose; Sedoheptulose; 2-Amino-2-deoxy-D-gluconate; 2-Dehydro-3-deoxy-6-phospho-D-gluconate; Sedoheptulose 7-phosphate; D-arabino-Hex-3-ulose 6-phosphate; 2-Keto-D-gluconic acid; D-Glucosaminate-6-phosphate

The pathway described above: Pentose phosphate pathway - Klebsiella michiganensis E718
KEGG pathway koe00030
Class: Metabolism > Carbohydrate metabolism

The pentose phosphate pathway is a process of glucose turnover that produces NADPH as reducing equivalents and pentoses as essential parts of nucleotides. There are two different phases in the pathway. One is irreversible oxidative phase in which glucose-6P is converted to ribulose-5P by oxidative decarboxylation, and NADPH is generated. The other is reversible non-oxidative phase in which phosphorylated sugars are interconverted to generate xylulose-5P, ribulose-5P, and ribose-5P. Phosphoribosyl pyrophosphate (PRPP) formed from ribose-5P is an activated compound used in the biosynthesis of histidine and purine/pyrimidine nucleotides. This pathway map also shows the Entner-Doudoroff pathway where 6-P-gluconate is dehydrated and then cleaved into pyruvate and glyceraldehyde-3P.

[Modules complete in this genome]
* Glucuronate degradation, glucuronate => pyruvate + glyceraldehyde-3P (M00061)
* Pentose phosphate pathway (Pentose phosphate cycle) (M00004)
* PRPP biosynthesis, ribose-5P => PRPP (M00005)
* Pentose phosphate pathway, oxidative phase, glucose-6P => ribulose-5P (M00006)
* Pentose phosphate pathway, non-oxidative phase, fructose-6P => ribose-5P (M00007)
* Entner-Doudoroff pathway, glucose-6P => glyceraldehyde-3P + pyruvate (M00008)
* Galacturonate degradation, bacteria, galacturonate => pyruvate + glyceraldehyde-3P (M00631)

[Related pathways]
* Glycolysis / Gluconeogenesis; Pentose and glucuronate interconversions; Galactose metabolism; Purine metabolism; Pyrimidine metabolism; Histidine metabolism; Glyoxylate and dicarboxylate metabolism; Vitamin B6 metabolism
